Pathway: Fluorobenzoate degradation - Streptomyces flavusporus
KEGG pathway sflu00364
Organism: Streptomyces flavusporus (Prokaryotes > Bacteria > Actinomycetota > Streptomyces)
The steps and any description are KEGG's general ones. This genome's genes are matched to them by orthology.
Only part of this genome's gene assignments is listed here.
Class: Metabolism > Xenobiotics biodegradation and metabolism

## Reactions
* 5-Fluoromuconolactone => 2-Maleylacetate. 5-Fluoromuconolactone + H2O <=> 2-Maleylacetate + Hydrofluoric acid (R08120, EC 3.1.1.45). Catalysed by carboxymethylenebutenolidase: ACKTSN_44700.
* 4-Fluoromuconolactone => 2-Maleylacetate. 4-Fluoromuconolactone + H2O <=> 2-Maleylacetate + Hydrofluoric acid (R08121, EC 3.1.1.45). Catalysed by carboxymethylenebutenolidase: ACKTSN_44700.
